Organism: Brassica rapa
Source: MapMan bin assignment (PLAZA 5.0)

Genes assigned to this bin (4):
BraA03t12316Z, BraA03t11970Z, BraSC37t46137Z, BraA01t01675Z

MapMan bin: Coenzyme metabolism > iron-sulfur cluster assembly machinery > plastidial SUF system > transfer phase > scaffold protein (NFU1/2/3)
Identifier: 7.11.1.2.2
Parent bin: Coenzyme metabolism > iron-sulfur cluster assembly machinery > plastidial SUF system > transfer phase
